Organism: Populus trichocarpa
Source: PlantGSEA

Genes (1):
Potri.007G057100

Gene list: KEGG_CELLULAR_NUCLEIC_ACID-BINDING_PROTEIN
cellular nucleic acid-binding protein
